Glycerophospholipid metabolism in Mangrovibacillus cuniculi

Class: Membrane lipid metabolism. Proteins placed by automatic annotation (unreviewed entries).

Member: glycerol-3-phosphate dehydrogenase [NAD(P)(+)] (EC 1.1.1.94); glycerol-3-phosphate dehydrogenase (NAD(+)) (EC 1.1.1.8). Genes: gpsA (G8O30_06900, A0A7S8CB54)
  sn-glycerol 3-phosphate + NAD(+) = dihydroxyacetone phosphate + NADH + H(+) [RHEA:11092]
  sn-glycerol 3-phosphate + NADP(+) = dihydroxyacetone phosphate + NADPH + H(+) [RHEA:11096]
Member: heptaprenylglyceryl phosphate synthase (EC 2.5.1.n9). Genes: pcrB (G8O30_00155, A0A7S8C8X1)
  sn-glycerol 1-phosphate + all-trans-heptaprenyl diphosphate = 3-heptaprenyl-sn-glycero-1-phosphate + diphosphate [RHEA:33495]
